L-histidine biosynthesis in Mixta tenebrionis

Class: Amino-acid biosynthesis. Proteins placed by automatic annotation (unreviewed entries).

Sub-pathway: L-histidine from 5-phospho-alpha-D-ribose 1-diphosphate
Step 1 of 9: ATP phosphoribosyltransferase (EC 2.4.2.17). Genes: hisG (FKM52_07890, A0A506VB82)
  1-(5-phospho-beta-D-ribosyl)-ATP + diphosphate = 5-phospho-alpha-D-ribose 1-diphosphate + ATP [RHEA:18473]
Step 3 of 9: phosphoribosyl-AMP cyclohydrolase (EC 3.5.4.19); phosphoribosyl-ATP diphosphatase (EC 3.6.1.31). Genes: hisI (FKM52_07925, A0A506VB49)
  1-(5-phospho-beta-D-ribosyl)-5'-AMP + H2O = 1-(5-phospho-beta-D-ribosyl)-5-[(5-phospho-beta-D-ribosylamino)methylideneamino]imidazole-4-carboxamide [RHEA:20049]
  1-(5-phospho-beta-D-ribosyl)-ATP + H2O = 1-(5-phospho-beta-D-ribosyl)-5'-AMP + diphosphate + H(+) [RHEA:22828]
Step 4 of 9: 1-(5-phosphoribosyl)-5-[(5-phosphoribosylamino)methylideneamino]imidazole-4-carboxamide isomerase (EC 5.3.1.16). Genes: hisA (FKM52_07915, A0A506V9T1)
  1-(5-phospho-beta-D-ribosyl)-5-[(5-phospho-beta-D-ribosylamino)methylideneamino]imidazole-4-carboxamide = 5-[(5-phospho-1-deoxy-D-ribulos-1-ylimino)methylamino]-1-(5-phospho-beta-D-ribosyl)imidazole-4-carboxamide [RHEA:15469]
Step 5 of 9: imidazole glycerol-phosphate synthase (EC 4.3.2.10). Genes: hisF (FKM52_07920, A0A506VAJ1)
  5-[(5-phospho-1-deoxy-D-ribulos-1-ylimino)methylamino]-1-(5-phospho-beta-D-ribosyl)imidazole-4-carboxamide + L-glutamine = D-erythro-1-(imidazol-4-yl)glycerol 3-phosphate + 5-amino-1-(5-phospho-beta-D-ribosyl)imidazole-4-carboxamide + L-glutamate + H(+) [RHEA:24793]
Step 5 of 9: imidazole glycerol-phosphate synthase (EC 4.3.2.10); glutaminase (EC 3.5.1.2). Genes: hisH (FKM52_07910, A0A506VCH7)
  5-[(5-phospho-1-deoxy-D-ribulos-1-ylimino)methylamino]-1-(5-phospho-beta-D-ribosyl)imidazole-4-carboxamide + L-glutamine = D-erythro-1-(imidazol-4-yl)glycerol 3-phosphate + 5-amino-1-(5-phospho-beta-D-ribosyl)imidazole-4-carboxamide + L-glutamate + H(+) [RHEA:24793]
  L-glutamine + H2O = L-glutamate + NH4(+) [RHEA:15889]
Step 6 of 9: imidazoleglycerol-phosphate dehydratase (EC 4.2.1.19); histidinol-phosphatase (EC 3.1.3.15). Genes: hisB (FKM52_07905, A0A506VB08)
  D-erythro-1-(imidazol-4-yl)glycerol 3-phosphate = 3-(imidazol-4-yl)-2-oxopropyl phosphate + H2O [RHEA:11040]
  L-histidinol phosphate + H2O = L-histidinol + phosphate [RHEA:14465]
Step 7 of 9: histidinol-phosphate transaminase (EC 2.6.1.9). Genes: hisC (FKM52_07900, A0A506V9Z4)
  L-histidinol phosphate + 2-oxoglutarate = 3-(imidazol-4-yl)-2-oxopropyl phosphate + L-glutamate [RHEA:23744]
Step 9 of 9: histidinol dehydrogenase (EC 1.1.1.23). Genes: hisD (FKM52_07895, A0A506VBT4)
  L-histidinol + 2 NAD(+) + H2O = L-histidine + 2 NADH + 3 H(+) [RHEA:20641]
